Cofactor and Prosthetic Group Biosynthesis in Borrelia coriaceae Co53
Subsystem of EMBL GEMs Borrelia coriaceae Co53, a genome-scale metabolic model of Borrelia coriaceae Co53. It holds 52 reactions and 20 genes.
The model file names no subsystems; reactions are grouped by the subsystem or pathway that their identifiers have in BiGG, VMH, KEGG or MetaCyc, so a group may be only a fragment of its pathway.

1. 5'-deoxyadenosine nuclosidase
   5'-Deoxyadenosine + H2O -> 5'-deoxyribose + Adenine  (cytosol)
   Genes: WP_025408017.1 or WP_025408600.1

2. 4-aminobenzoate synthase, EC 4.1.3.38
   4-amino-4-deoxychorismate -> 4-Aminobenzoate + H+ + Pyruvate  (cytosol)
   Genes: WP_025408290.1

3. 1-deoxy-D-xylulose 5-phosphate synthase, EC 2.2.1.7
   Glyceraldehyde 3-phosphate + H+ + Pyruvate -> CO2 + 1-deoxy-D-xylulose 5-phosphate  (cytosol)

4. Pyridoxine 5'-phosphate synthase
   1-deoxy-D-xylulose 5-phosphate + NAD+ + O-Phospho-4-hydroxy-L-threonine -> CO2 + H+ + 2 H2O + NADH + Pyridoxine 5'-phosphate + Phosphate  (cytosol)

5. Pyridoxine 5'-phosphate oxidase (anaerboic
   NAD+ + Pyridoxine 5'-phosphate -> H+ + NADH + Pyridoxal 5'-phosphate  (cytosol)

6. D-alanine transaminase
   D-Alanine + Pyridoxal 5'-phosphate -> Pyridoxamine 5'-phosphate + Pyruvate  (cytosol)
   Genes: WP_025408205.1

7. Hypothetical enyme, EC 3.1.3.74
   H2O + Pyridoxamine 5'-phosphate -> Phosphate + Pyridoxamine  (cytosol)

8. Alanine transaminase
   L-Alanine + Pyridoxal 5'-phosphate -> Pyridoxamine 5'-phosphate + Pyruvate  (cytosol)
   Genes: WP_025408205.1

9. Pyridoxal 5-phosphate phosphatase, EC 3.1.3.74
   H2O + Pyridoxal 5'-phosphate -> Phosphate + Pyridoxal  (cytosol)
   Genes: WP_025407752.1 or WP_025408057.1

10. Pyridoxal kinase, EC 2.7.1.35
   ATP + Pyridoxal -> ADP + H+ + Pyridoxal 5'-phosphate  (cytosol)

11. Dihydrofolate reductase, EC 1.5.1.3
   7,8-Dihydrofolate + H+ + NADPH <-> NADP+ + 5,6,7,8-Tetrahydrofolate  (cytosol)

12. Erythrose 4-phosphate dehydrogenase, EC 1.2.1.72
   D-Erythrose 4-phosphate + H2O + NAD+ <-> 4-Phospho-D-erythronate + 2 H+ + NADH  (cytosol)
   Genes: WP_025407741.1

13. Erythronate 4-phosphate (4per) dehydrogenase, EC 1.1.1.290
   4-Phospho-D-erythronate + NAD+ <-> H+ + NADH + 2-Oxo-3-hydroxy-4-phosphobutanoate  (cytosol)

14. O-Phospho-4-hydroxy-L-threonine:2-oxoglutarate aminotransferase, EC 2.6.1.52
   L-Glutamate + 2-Oxo-3-hydroxy-4-phosphobutanoate <-> 2-Oxoglutarate + O-Phospho-4-hydroxy-L-threonine  (cytosol)

15. GDP diphosphokinase, EC 2.7.6.5
   ATP + GDP -> AMP + H+ + Guanosine 3',5'-bis(diphosphate)  (cytosol)
   Genes: WP_025407868.1

16. Guanosine-3',5'-bis(diphosphate) 3'-diphosphatase, EC 3.1.7.2
   H2O + Guanosine 3',5'-bis(diphosphate) -> GDP + Diphosphate  (cytosol)
   Genes: WP_025407868.1

17. Glutathione oxidoreductase, EC 1.8.1.7
   Oxidized glutathione + H+ + NADPH <-> 2 Reduced glutathione + NADP+  (cytosol)

18. GTP diphosphokinase, EC 2.7.6.5
   ATP + GTP -> AMP + Guanosine 3'-diphosphate 5'-triphosphate + H+  (cytosol)
   Genes: WP_025407868.1

19. Guanosine 3'-diphosphate 5'-triphosphate 3'-diphosphatase, EC 3.1.7.2
   Guanosine 3'-diphosphate 5'-triphosphate + H2O -> GTP + Diphosphate  (cytosol)
   Genes: WP_025407868.1

20. Isopentenyl-diphosphate D-isomerase, EC 5.3.3.2
   Isopentenyl diphosphate <-> Dimethylallyl diphosphate  (cytosol)
   Genes: WP_081725060.1

21. Dimethylallyltranstransferase, EC 2.5.1.1
   Dimethylallyl diphosphate + Isopentenyl diphosphate -> Geranyl diphosphate + Diphosphate  (cytosol)

22. Geranyltranstransferase, EC 2.5.1.10
   Geranyl diphosphate + Isopentenyl diphosphate -> Farnesyl diphosphate + Diphosphate  (cytosol)

23. Octaprenyl pyrophosphate synthase, EC 2.5.1.90
   Farnesyl diphosphate + 5 Isopentenyl diphosphate -> All-trans-Octaprenyl diphosphate + 5 Diphosphate  (cytosol)

24. 1,4-dihydroxy-2-naphthoate octaprenyltransferase, EC 2.5.1.74
   1,4-Dihydroxy-2-naphthoate + H+ + All-trans-Octaprenyl diphosphate -> 2-Demethylmenaquinol 8 + CO2 + Diphosphate  (cytosol)

25. S-adenosylmethione:2-demthylmenaquinole methyltransferase (menaquinone 8), EC 2.1.1.163
   2-Demethylmenaquinol 8 + S-Adenosyl-L-methionine -> S-Adenosyl-L-homocysteine + H+ + Menaquinol 8  (cytosol)

26. Undecaprenyl diphosphate synthase, EC 2.5.1, 2.5.1.31, 2.5.1.
   Farnesyl diphosphate + 8 Isopentenyl diphosphate -> 8 Diphosphate + Undecaprenyl diphosphate  (cytosol)
   Genes: WP_025407803.1

27. NAD diphosphatase, EC 3.6.1.9
   H2O + NAD+ -> AMP + 2 H+ + NMN  (cytosol)
   Genes: WP_025408163.1

28. Nicotinamide-nucleotide adenylyltransferase, EC 2.7.7.18
   ATP + H+ + NMN -> NAD+ + Diphosphate  (cytosol)
   Genes: WP_025408350.1

29. Nicotinamide-nucleotide amidase, EC 3.5.1.42
   H2O + NMN -> Ammonium + Nicotinate D-ribonucleotide  (cytosol)

30. NAD kinase, EC 2.7.1.23
   ATP + NAD+ -> ADP + H+ + NADP+  (cytosol)
   Genes: WP_025407967.1

31. NAD synthase (nh3), EC 6.3.1.5
   ATP + Deamino-NAD+ + Ammonium -> AMP + H+ + NAD+ + Diphosphate  (cytosol)

32. Nicotinamidase, EC 3.5.1.19
   H2O + Nicotinamide -> Nicotinate + Ammonium  (cytosol)
   Genes: WP_038364998.1

33. Naphthoate synthase, EC 4.1.3.36
   O-Succinylbenzoyl-CoA -> CoA + 1,4-Dihydroxy-2-naphthoate  (cytosol)

34. Pantothenate kinase, EC 2.7.1.33
   ATP + (R)-Pantothenate -> D-4'-Phosphopantothenate + ADP + H+  (cytosol)
   Genes: WP_025407707.1 or WP_038365325.1

35. Phosphopantothenate-cysteine ligase, EC 6.3.2.5
   D-4'-Phosphopantothenate + CTP + L-Cysteine -> N-((R)-4-Phosphopantothenoyl)-L-cysteine + CMP + H+ + Diphosphate  (cytosol)

36. Phosphopantothenoylcysteine decarboxylase, EC 4.1.1.36
   N-((R)-4-Phosphopantothenoyl)-L-cysteine + H+ -> CO2 + Pantetheine 4'-phosphate  (cytosol)

37. Pantetheine-phosphate adenylyltransferase, EC 2.7.7.3
   ATP + H+ + Pantetheine 4'-phosphate -> Dephospho-CoA + Diphosphate  (cytosol)

38. Dephospho-CoA kinase, EC 2.7.1.24
   ATP + Dephospho-CoA -> ADP + CoA + H+  (cytosol)
   Genes: WP_025408158.1

39. Riboflavin kinase, EC 2.7.1.26
   ATP + Riboflavin -> ADP + FMN + H+  (cytosol)

40. FMN adenylyltransferase, EC 2.7.7.2
   ATP + FMN + H+ -> FAD + Diphosphate  (cytosol)

41. Thiamine kinase, EC 2.7.1.89
   ATP + Thiamin -> ADP + H+ + Thiamin monophosphate  (cytosol)

42. Thiamine-phosphate kinase, EC 2.7.4.16
   ATP + Thiamin monophosphate -> ADP + Thiamine diphosphate  (cytosol)

43. Coproporphyrinogen oxidase (O2 required), EC 1.3.3.3
   Coproporphyrinogen III + 2 H+ + O2 -> 2 CO2 + 2 H2O + Protoporphyrinogen IX  (cytosol)
   Genes: WP_025408240.1

44. Protoporphyrinogen oxidase (aerobic), EC 1.3.3.4
   1.5 O2 + Protoporphyrinogen IX -> 3 H2O + Protoporphyrin  (cytosol)
   Genes: WP_025407867.1

45. Ferrochelatase, EC 4.99.1.1
   Fe2+ + Protoporphyrin -> 2 H+ + Protoheme  (cytosol)

46. Glutamate-1-semialdehyde aminotransferase, EC 5.4.3.8
   L-Glutamate 1-semialdehyde <-> 5-Amino-4-oxopentanoate  (cytosol)

47. Porphobilinogen synthase, EC 4.2.1.24
   2 5-Amino-4-oxopentanoate -> H+ + 2 H2O + Porphobilinogen  (cytosol)

48. Hydroxymethylbilane synthase, EC 4.3.1.8
   H2O + 4 Porphobilinogen -> Hydroxymethylbilane + 4 Ammonium  (cytosol)

49. Uroporphyrinogen-III synthase, EC 4.2.1.75
   Hydroxymethylbilane -> H2O + Uroporphyrinogen III  (cytosol)

50. Uroporphyrinogen decarboxylase (uroporphyrinogen III), EC 4.1.1.37
   4 H+ + Uroporphyrinogen III -> 4 CO2 + Coproporphyrinogen III  (cytosol)

51. Glutamyl-tRNA reductase, EC 1.2.1.70
   L-Glutamyl-tRNA(Glu) + H+ + NADPH -> L-Glutamate 1-semialdehyde + NADP+ + TRNA (Glu)  (cytosol)

52. Glutamyl-tRNA synthetase, EC 6.1.1.24
   ATP + L-Glutamate + TRNA (Glu) -> AMP + L-Glutamyl-tRNA(Glu) + Diphosphate  (cytosol)
   Genes: WP_025408015.1